# Thhalv10018834m.g targets

Organism: Eutrema salsugineum
Source: PlantRegMap
Method: promoter scan with the factor's binding motif, no further support

Genes with the motif in their promoter (367):
Thhalv10000052m.g, Thhalv10000075m.g, Thhalv10000083m.g, Thhalv10000134m.g, Thhalv10000192m.g, Thhalv10000222m.g, Thhalv10000649m.g, Thhalv10000835m.g, Thhalv10000894m.g, Thhalv10000897m.g, Thhalv10000916m.g, Thhalv10000946m.g, Thhalv10000951m.g, Thhalv10000963m.g, Thhalv10001007m.g, Thhalv10001087m.g, Thhalv10001173m.g, Thhalv10001264m.g, Thhalv10001290m.g, Thhalv10001610m.g, Thhalv10001632m.g, Thhalv10001651m.g, Thhalv10001699m.g, Thhalv10001702m.g, Thhalv10001798m.g,
Thhalv10001836m.g, Thhalv10001837m.g, Thhalv10001854m.g, Thhalv10001903m.g, Thhalv10001939m.g, Thhalv10002005m.g, Thhalv10002030m.g, Thhalv10002069m.g, Thhalv10002071m.g, Thhalv10002217m.g, Thhalv10002262m.g, Thhalv10002273m.g, Thhalv10002275m.g, Thhalv10002412m.g, Thhalv10002485m.g, Thhalv10002544m.g, Thhalv10002588m.g, Thhalv10002778m.g, Thhalv10002782m.g, Thhalv10002825m.g, Thhalv10003118m.g, Thhalv10003124m.g, Thhalv10003233m.g, Thhalv10003355m.g, Thhalv10003481m.g,
Thhalv10003544m.g, Thhalv10003555m.g, Thhalv10003575m.g, Thhalv10003607m.g, Thhalv10003629m.g, Thhalv10003655m.g, Thhalv10003860m.g, Thhalv10003901m.g, Thhalv10003911m.g, Thhalv10003944m.g, Thhalv10004239m.g, Thhalv10004263m.g, Thhalv10004271m.g, Thhalv10004405m.g, Thhalv10004576m.g, Thhalv10004599m.g, Thhalv10004690m.g, Thhalv10004883m.g, Thhalv10004940m.g, Thhalv10004961m.g, Thhalv10005505m.g, Thhalv10005619m.g, Thhalv10005645m.g, Thhalv10005842m.g, Thhalv10005860m.g,
Thhalv10005956m.g, Thhalv10006059m.g, Thhalv10006200m.g, Thhalv10006278m.g, Thhalv10006302m.g, Thhalv10006371m.g, Thhalv10006403m.g, Thhalv10006672m.g, Thhalv10006673m.g, Thhalv10006867m.g, Thhalv10006890m.g, Thhalv10006939m.g, Thhalv10006958m.g, Thhalv10007055m.g, Thhalv10007056m.g, Thhalv10007089m.g, Thhalv10007127m.g, Thhalv10007211m.g, Thhalv10007226m.g, Thhalv10007243m.g, Thhalv10007272m.g, Thhalv10007539m.g, Thhalv10007561m.g, Thhalv10007597m.g, Thhalv10007632m.g,
Thhalv10007790m.g, Thhalv10007812m.g, Thhalv10007821m.g, Thhalv10007867m.g, Thhalv10007921m.g, Thhalv10007925m.g, Thhalv10008025m.g, Thhalv10008154m.g, Thhalv10008191m.g, Thhalv10008303m.g, Thhalv10008383m.g, Thhalv10008430m.g, Thhalv10008474m.g, Thhalv10008479m.g, Thhalv10008481m.g, Thhalv10008637m.g, Thhalv10008700m.g, Thhalv10008733m.g, Thhalv10008803m.g, Thhalv10008927m.g, Thhalv10009048m.g, Thhalv10009056m.g, Thhalv10009338m.g, Thhalv10009413m.g, Thhalv10009493m.g,
Thhalv10009545m.g, Thhalv10009679m.g, Thhalv10009716m.g, Thhalv10009872m.g, Thhalv10009878m.g, Thhalv10009937m.g, Thhalv10009978m.g, Thhalv10010014m.g, Thhalv10010051m.g, Thhalv10010065m.g, Thhalv10010106m.g, Thhalv10010114m.g, Thhalv10010128m.g, Thhalv10010154m.g, Thhalv10010203m.g, Thhalv10010225m.g, Thhalv10010235m.g, Thhalv10010357m.g, Thhalv10010410m.g, Thhalv10010436m.g, Thhalv10010456m.g, Thhalv10010463m.g, Thhalv10010497m.g, Thhalv10010593m.g, Thhalv10010610m.g,
Thhalv10010628m.g, Thhalv10010750m.g, Thhalv10010811m.g, Thhalv10010861m.g, Thhalv10011051m.g, Thhalv10011060m.g, Thhalv10011139m.g, Thhalv10011184m.g, Thhalv10011192m.g, Thhalv10011411m.g, Thhalv10011494m.g, Thhalv10011497m.g, Thhalv10011621m.g, Thhalv10011710m.g, Thhalv10011736m.g, Thhalv10011768m.g, Thhalv10011931m.g, Thhalv10011963m.g, Thhalv10012121m.g, Thhalv10012450m.g, Thhalv10012488m.g, Thhalv10012499m.g, Thhalv10012589m.g, Thhalv10012692m.g, Thhalv10012720m.g,
Thhalv10012733m.g, Thhalv10012790m.g, Thhalv10012885m.g, Thhalv10012920m.g, Thhalv10012945m.g, Thhalv10012950m.g, Thhalv10012980m.g, Thhalv10013010m.g, Thhalv10013021m.g, Thhalv10013079m.g, Thhalv10013161m.g, Thhalv10013209m.g, Thhalv10013229m.g, Thhalv10013255m.g, Thhalv10013327m.g, Thhalv10013352m.g, Thhalv10013408m.g, Thhalv10013424m.g, Thhalv10013455m.g, Thhalv10013762m.g, Thhalv10013793m.g, Thhalv10013794m.g, Thhalv10013912m.g, Thhalv10014089m.g, Thhalv10014094m.g,
Thhalv10014136m.g, Thhalv10014221m.g, Thhalv10014347m.g, Thhalv10014497m.g, Thhalv10014561m.g, Thhalv10014588m.g, Thhalv10014640m.g, Thhalv10014972m.g, Thhalv10015018m.g, Thhalv10015100m.g, Thhalv10015145m.g, Thhalv10015233m.g, Thhalv10015360m.g, Thhalv10015364m.g, Thhalv10015473m.g, Thhalv10015786m.g, Thhalv10016046m.g, Thhalv10016144m.g, Thhalv10016174m.g, Thhalv10016181m.g, Thhalv10016202m.g, Thhalv10016229m.g, Thhalv10016249m.g, Thhalv10016276m.g, Thhalv10016311m.g,
Thhalv10016536m.g, Thhalv10016539m.g, Thhalv10016550m.g, Thhalv10016594m.g, Thhalv10016597m.g, Thhalv10016651m.g, Thhalv10016799m.g, Thhalv10016826m.g, Thhalv10016866m.g, Thhalv10016962m.g, Thhalv10017103m.g, Thhalv10017149m.g, Thhalv10017417m.g, Thhalv10017687m.g, Thhalv10017856m.g, Thhalv10017960m.g, Thhalv10017980m.g, Thhalv10018062m.g, Thhalv10018092m.g, Thhalv10018099m.g, Thhalv10018219m.g, Thhalv10018311m.g, Thhalv10018538m.g, Thhalv10018612m.g, Thhalv10018738m.g,
Thhalv10018859m.g, Thhalv10018894m.g, Thhalv10018976m.g, Thhalv10019032m.g, Thhalv10019058m.g, Thhalv10019498m.g, Thhalv10019540m.g, Thhalv10019584m.g, Thhalv10019659m.g, Thhalv10019733m.g, Thhalv10019799m.g, Thhalv10019885m.g, Thhalv10019926m.g, Thhalv10019977m.g, Thhalv10020048m.g, Thhalv10020387m.g, Thhalv10020449m.g, Thhalv10020561m.g, Thhalv10020573m.g, Thhalv10020671m.g, Thhalv10020721m.g, Thhalv10020789m.g, Thhalv10020869m.g, Thhalv10020934m.g, Thhalv10020942m.g,
Thhalv10020980m.g, Thhalv10020989m.g, Thhalv10021002m.g, Thhalv10021042m.g, Thhalv10021069m.g, Thhalv10021228m.g, Thhalv10021243m.g, Thhalv10021259m.g, Thhalv10021309m.g, Thhalv10021373m.g, Thhalv10021509m.g, Thhalv10021582m.g, Thhalv10021613m.g, Thhalv10021626m.g, Thhalv10021831m.g, Thhalv10021946m.g, Thhalv10022089m.g, Thhalv10022109m.g, Thhalv10022147m.g, Thhalv10022513m.g, Thhalv10022648m.g, Thhalv10022744m.g, Thhalv10022800m.g, Thhalv10023149m.g, Thhalv10023346m.g,
Thhalv10023424m.g, Thhalv10023767m.g, Thhalv10023806m.g, Thhalv10023899m.g, Thhalv10023958m.g, Thhalv10024163m.g, Thhalv10024426m.g, Thhalv10024428m.g, Thhalv10024496m.g, Thhalv10024513m.g, Thhalv10024534m.g, Thhalv10024549m.g, Thhalv10024564m.g, Thhalv10024591m.g, Thhalv10024647m.g, Thhalv10024746m.g, Thhalv10024775m.g, Thhalv10024820m.g, Thhalv10024830m.g, Thhalv10025200m.g, Thhalv10025257m.g, Thhalv10025272m.g, Thhalv10025437m.g, Thhalv10025450m.g, Thhalv10025544m.g,
Thhalv10025602m.g, Thhalv10025775m.g, Thhalv10026016m.g, Thhalv10026033m.g, Thhalv10026034m.g, Thhalv10026122m.g, Thhalv10026157m.g, Thhalv10026248m.g, Thhalv10026261m.g, Thhalv10026627m.g, Thhalv10026689m.g, Thhalv10026700m.g, Thhalv10026755m.g, Thhalv10026906m.g, Thhalv10027000m.g, Thhalv10027176m.g, Thhalv10027255m.g, Thhalv10027580m.g, Thhalv10027603m.g, Thhalv10027620m.g, Thhalv10027756m.g, Thhalv10027943m.g, Thhalv10028132m.g, Thhalv10028135m.g, Thhalv10028248m.g,
Thhalv10028339m.g, Thhalv10028354m.g, Thhalv10028377m.g, Thhalv10028514m.g, Thhalv10028635m.g, Thhalv10028682m.g, Thhalv10028691m.g, Thhalv10028728m.g, Thhalv10028761m.g, Thhalv10028853m.g, Thhalv10029064m.g, Thhalv10029088m.g, Thhalv10029114m.g, Thhalv10029123m.g, Thhalv10029124m.g, Thhalv10029272m.g, Thhalv10029328m.g
